EMBL GEMs Streptomyces griseochromogenes ATCC 14511: Folate Metabolism
Organism: Streptomyces griseochromogenes ATCC 14511
12 reactions and 14 genes.
The model file names no subsystems; reactions are grouped by the subsystem or pathway that their identifiers have in BiGG, VMH, KEGG or MetaCyc, so a group may be only a fragment of its pathway.

reaction | equation | compartment | EC | gene rule | PMID
Glycolaldehyde dehydrogenase | Glycolaldehyde + H2O + NAD+ → Glycolate + 2 H+ + NADH | cytosol | 1.2.1.21 | WP_067299599.1 or WP_067300022.1 or WP_067313924.1 or WP_079147013.1 | -
2-amino-4-hydroxy-6-hydroxymethyldihydropteridine diphosphokinase | ATP + 2 Amino 4 hydroxy 6 hydroxymethyl 7 8 dihydropteridine → AMP + H+ + 2 Amino 4 hydroxy 6 hydroxymethyl 7 8 dihydropteridine diphosphate | cytosol | - | WP_067299617.1 | -
Dihydropteroate synthase | 4-Aminobenzoate + 2 Amino 4 hydroxy 6 hydroxymethyl 7 8 dihydropteridine diphosphate → Dihydropteroate + Diphosphate | cytosol | 2.5.1.15 | WP_067299620.1 or WP_067300219.1 | -
Methylenetetrahydrofolate dehydrogenase (NADP) | 5,10-Methylenetetrahydrofolate + NADP+ ⇌ 5,10-Methenyltetrahydrofolate + NADPH | cytosol | 1.5.1.5 | WP_067305309.1 or WP_067308674.1 | -
Methenyltetrahydrofolate cyclohydrolase | H2O + 5,10-Methenyltetrahydrofolate ⇌ 10-Formyltetrahydrofolate + H+ | cytosol | 3.5.4.9 | WP_067305309.1 or WP_067308674.1 | -
Formyltetrahydrofolate deformylase | 10-Formyltetrahydrofolate + H2O → Formate + H+ + 5,6,7,8-Tetrahydrofolate | cytosol | 3.5.1.10 | WP_067308694.1 or WP_067315821.1 | -
Tetrahydrofolate aminomethyltransferase | H2O + 5,10-Methenyltetrahydrofolate → 5-Formyltetrahydrofolate + H+ | cytosol | 2.1.2.10 | WP_067299964.1 | -
5 formethyltetrahydrofolate cyclo ligase | 5-Formyltetrahydrofolate + ATP → ADP + 5,10-Methenyltetrahydrofolate + Phosphate | cytosol | 6.3.3.2 | WP_079147275.1 | -
Methylenetetrahydrofolate dehydrogenase  NAD | 5,10-Methylenetetrahydrofolate + NAD+ → 5,10-Methenyltetrahydrofolate + NADH | cytosol | 1.5.1.15 | WP_067305309.1 or WP_067308674.1 | -
5,10-methylenetetrahydrofolate reductase (NADH) | 2 H+ + 5,10-Methylenetetrahydrofolate + NADH → 5-Methyltetrahydrofolate + NAD+ | cytosol | 1.5.1.20 | WP_067313573.1 | -
5,10-methylenetetrahydrofolate reductase (NADH) | H+ + 5,10-Methylenetetrahydrofolate + NADH → 5-Methyltetrahydrofolate + NAD+ | cytosol | 1.5.1.20 | WP_067313573.1 | -
5 10 methylenetetrahydrofolatereductase  NADPH | 2 H+ + 5,10-Methylenetetrahydrofolate + NADPH → 5-Methyltetrahydrofolate + NADP+ | cytosol | 1.5.1.20 | WP_067313573.1 | -